EMBL GEMs Buchnera aphidicola str Ak Acyrthosiphon kondoi: Histidine metabolism
Organism: Buchnera aphidicola str Ak Acyrthosiphon kondoi
10 reactions and 9 genes.
The model file names no subsystems; reactions are grouped by the subsystem or pathway that their identifiers have in BiGG, VMH, KEGG or MetaCyc, so a group may be only a fragment of its pathway.

1. Phosphoribosylpyrophosphate synthetase (PRPPS), EC 2.7.6.1
   ATP + Alpha-D-Ribose 5-phosphate <-> AMP + H+ + 5-Phospho-alpha-D-ribose 1-diphosphate  (cytosol)
   Genes: WP_044005656.1

2. ATP phosphoribosyltransferase (ATPPRT), EC 2.4.2.17
   ATP + 5-Phospho-alpha-D-ribose 1-diphosphate -> Diphosphate + 1-(5-Phosphoribosyl)-ATP  (cytosol)
   Genes: WP_014499262.1

3. Phosphoribosyl-ATP pyrophosphatase (PRATPP), EC 3.6.1.31
   H2O + 1-(5-Phosphoribosyl)-ATP -> H+ + Diphosphate + 1-(5-Phosphoribosyl)-AMP  (cytosol)
   Genes: WP_014499269.1

4. Phosphoribosyl-AMP cyclohydrolase (PRAMPC), EC 3.5.4.19
   H2O + 1-(5-Phosphoribosyl)-AMP -> 1-(5-Phosphoribosyl)-5-[(5-phosphoribosylamino)methylideneamino]imidazole-4-carboxamide  (cytosol)
   Genes: WP_014499269.1

5. 1-(5-phosphoribosyl)-5-[(5-phosphoribosylamino)methylideneamino)imidazole-4-carboxamide isomerase (PRMICI), EC 5.3.1.16
   1-(5-Phosphoribosyl)-5-[(5-phosphoribosylamino)methylideneamino]imidazole-4-carboxamide <-> 5-[(5-phospho-1-deoxyribulos-1-ylamino)methylideneamino]-1-(5-phosphoribosyl)imidazole-4-carboxamide  (cytosol)
   Genes: WP_014499267.1

6. Imidazole-glycerol-3-phosphate synthase (IG3PS), EC 4.1.3.-
   L-Glutamine + 5-[(5-phospho-1-deoxyribulos-1-ylamino)methylideneamino]-1-(5-phosphoribosyl)imidazole-4-carboxamide -> 5-Amino-1-(5-Phospho-D-ribosyl)imidazole-4-carboxamide + D-erythro-1-(Imidazol-4-yl)glycerol 3-phosphate + L-Glutamate + H+  (cytosol)
   Genes: WP_014499266.1 and WP_014499268.1

7. Imidazoleglycerol-phosphate dehydratase (IGPDH), EC 4.2.1.19
   D-erythro-1-(Imidazol-4-yl)glycerol 3-phosphate -> H2O + 3-(Imidazol-4-yl)-2-oxopropyl phosphate  (cytosol)
   Genes: WP_014499265.1

8. Histidinol-phosphate transaminase (HSTPT), EC 2.6.1.9
   L-Glutamate + 3-(Imidazol-4-yl)-2-oxopropyl phosphate -> 2-Oxoglutarate + L-Histidinol phosphate  (cytosol)
   Genes: WP_014499264.1

9. Histidinol-phosphatase (HISTP), EC 3.1.3.15
   H2O + L-Histidinol phosphate -> L-Histidinol + Phosphate  (cytosol)
   Genes: WP_014499265.1

10. Histidinol dehydrogenase (HISTD), EC 1.1.1.23
   H2O + L-Histidinol + 2 NAD+ -> 3 H+ + L-Histidine + 2 NADH  (cytosol)
   Genes: WP_014499263.1